KBase model GCF_000317045.1: Pyrimidine metabolism
Organism: Geitlerinema sp. PCC 7407
27 reactions and 23 genes.
The model file names no subsystems; reactions are grouped by the subsystem or pathway that their identifiers have in BiGG, VMH, KEGG or MetaCyc, so a group may be only a fragment of its pathway.

1. ATP:dCDP phosphotransferase, EC 2.7.4.6
   ATP + dCDP <=> ADP + dCTP  (cytosol)
   Genes: GEI7407_RS14985
   KEGG R02326

2. dCTP aminohydrolase, EC 3.5.4.13
   H2O + H+ + dCTP => NH3 + dUTP  (cytosol)
   Genes: GEI7407_RS18950
   KEGG R02325

3. ATP:dUDP phosphotransferase, EC 2.7.4.6
   ATP + dUDP <=> ADP + dUTP  (cytosol)
   Genes: GEI7407_RS14985
   KEGG R02331

4. dUTP nucleotidohydrolase, EC 3.6.1.19, 3.6.1.23
   H2O + dUTP => PPi + 2 H+ + dUMP  (cytosol)
   Genes: GEI7407_RS18945
   KEGG R02100

5. 2'-Deoxyuridine 5'-monophosphate phosphohydrolase, EC 3.1.3.5
   H2O + dUMP => Phosphate + Deoxyuridine  (cytosol)
   Genes: GEI7407_RS17985 and GEI7407_RS15820
   KEGG R02102

6. 5,10-Methylenetetrahydrofolate:dUMP C-methyltransferase, EC 2.1.1.45
   5-10-Methylenetetrahydrofolate + dUMP => dTMP + Dihydrofolate  (cytosol)
   KEGG R02101

7. ATP:dTMP phosphotransferase, EC 2.7.4.12, 2.7.4.13, 2.7.4.9
   ATP + H+ + dTMP <=> ADP + dTDP  (cytosol)
   Genes: GEI7407_RS13645
   KEGG R02094

8. ATP:dTDP phosphotransferase, EC 2.7.4.6
   ATP + dTDP <=> ADP + TTP  (cytosol)
   Genes: GEI7407_RS14985
   KEGG R02093

9. Cytosine aminohydrolase, EC 3.5.4.1
   H2O + H+ + Cytosine => NH3 + Uracil  (cytosol)
   Genes: GEI7407_RS03950
   KEGG R00974

10. uracil hydro-lyase (adding D-ribose 5-phosphate;pseudouridine-5'-phosphate-forming), EC 3.2.-.-, 4.2.1.70
   Uracil + ribose-5-phosphate => H2O + Pseudouridine 5'-phosphate  (cytosol)
   Genes: (GEI7407_RS17700 and GEI7407_RS19870) or (GEI7407_RS17495 and GEI7407_RS07630)
   KEGG R01055

11. UMP:diphosphate phospho-alpha-D-ribosyltransferase, EC 2.4.2.9
   Uracil + PRPP => PPi + H+ + UMP  (cytosol)
   Genes: GEI7407_RS15745
   KEGG R00966

12. ATP:UMP phosphotransferase, EC 2.7.4.14, 2.7.4.22, 2.7.4.4
   ATP + H+ + UMP => ADP + UDP  (cytosol)
   KEGG R00158

13. Uridine:phosphate alpha-D-ribosyltransferase, EC 2.4.2.2, 2.4.2.3
   Phosphate + Uridine <=> Uracil + Ribose 1-phosphate  (cytosol)
   Genes: GEI7407_RS12600
   KEGG R01876

14. Orotidine-5'-phosphate:diphosphate phospho-alpha-D-ribosyl-transferase, EC 2.4.2.10
   PRPP + Orotate => PPi + H+ + Orotidylic acid  (cytosol)
   Genes: GEI7407_RS15545
   KEGG R01870

15. orotidine-5'-phosphate carboxy-lyase (UMP-forming), EC 4.1.1.23
   H+ + Orotidylic acid => CO2 + UMP  (cytosol)
   Genes: GEI7407_RS18520
   KEGG R00965

16. (S)-Dihydroorotate amidohydrolase, EC 3.5.2.3
   H2O + S-Dihydroorotate <=> H+ + N-Carbamoyl-L-aspartate  (cytosol)
   Genes: GEI7407_RS07175 and GEI7407_RS13690
   KEGG R01993

17. 5-Methylcytosine aminohydrolase, EC 3.5.4.1
   H2O + H+ + 5-Methylcytosine => NH3 + Thymine  (cytosol)
   Genes: GEI7407_RS03950
   KEGG R01411

18. hydrogen-carbonate:L-glutamine amido-ligase (ADP-forming, carbamate-phosphorylating), EC 6.3.5.5
   H2O + 2 ATP + L-Glutamine + H2CO3 => 2 ADP + Phosphate + L-Glutamate + 2 H+ + Carbamoylphosphate  (cytosol)
   Genes: GEI7407_RS13750 and GEI7407_RS18895
   KEGG R00575

19. Carbamoyl-phosphate:L-aspartate carbamoyltransferase, EC 2.1.3.2
   L-Aspartate + Carbamoylphosphate => Phosphate + H+ + N-Carbamoyl-L-aspartate  (cytosol)
   Genes: GEI7407_RS07720
   KEGG R01397

20. ATP:UDP phosphotransferase, EC 2.7.4.6
   ATP + UDP <=> ADP + UTP  (cytosol)
   Genes: GEI7407_RS14985
   KEGG R00156

21. UTP:L-glutamine amido-ligase (ADP-forming), EC 6.3.4.2
   H2O + ATP + L-Glutamine + UTP => ADP + Phosphate + L-Glutamate + CTP + 2 H+  (cytosol)
   Genes: GEI7407_RS13595
   KEGG R00573

22. UTP:ammonia ligase(ADP-forming), EC 6.3.4.2
   ATP + NH3 + UTP <=> ADP + Phosphate + CTP + 2 H+  (cytosol)
   Genes: GEI7407_RS13595
   KEGG R00571

23. CTP aminohydrolase, EC 3.5.4.13
   H2O + CTP + H+ => NH3 + UTP  (cytosol)
   Genes: GEI7407_RS18950
   KEGG R00568

24. ATP:CDP phosphotransferase, EC 2.7.4.6
   ATP + CDP <=> ADP + CTP  (cytosol)
   Genes: GEI7407_RS14985
   KEGG R00570

25. 2'-Deoxyuridine 5'-triphosphate:oxydized-thioredoxin 2'-oxidoreductase, EC 1.17.4.2
   CTP + trdrd => H2O + dCTP + trdox  (cytosol)
   KEGG R02022

26. NADPH:oxidized-thioredoxin oxidoreductase, EC 1.6.4.5, 1.8.1.9
   NADPH + H+ + trdox <=> NADP + trdrd  (cytosol)
   Genes: GEI7407_RS12530 and GEI7407_RS06925
   KEGG R02016

27. ATP:CMP phosphotransferase, EC 2.7.4.14, 2.7.4.25
   ATP + CMP + H+ => ADP + CDP  (cytosol)
   KEGG R00512

Genes: GEI7407_RS14985, GEI7407_RS18520, GEI7407_RS03950, GEI7407_RS15545, GEI7407_RS07175, GEI7407_RS13690, GEI7407_RS17700, GEI7407_RS19870, GEI7407_RS17495, GEI7407_RS07630, GEI7407_RS15745, GEI7407_RS13595, GEI7407_RS07720, GEI7407_RS18950, GEI7407_RS13750, GEI7407_RS18895, GEI7407_RS12600, GEI7407_RS17985, GEI7407_RS15820, GEI7407_RS18945, GEI7407_RS13645, GEI7407_RS12530, GEI7407_RS06925